MapMan bin: Amino acid metabolism > degradation > branched-chain amino acid > valine
Species: Brassica rapa
Database: MapMan bin assignment (PLAZA 5.0)
Identifier: 4.2.7.6
Parent bin: Amino acid metabolism > degradation > branched-chain amino acid
Child terms with annotated genes: Amino acid metabolism > degradation > branched-chain amino acid > valine > 3-hydroxyisobutyrate dehydrogenase (1); Amino acid metabolism > degradation > branched-chain amino acid > valine > methylmalonate-semialdehyde dehydrogenase (1)

Amino acid metabolism > degradation > branched-chain amino acid > valine > 3-hydroxyisobutyrate dehydrogenase (1):
- BraA08t33519Z

Amino acid metabolism > degradation > branched-chain amino acid > valine > methylmalonate-semialdehyde dehydrogenase (1):
BraA09t36690Z
